Organism: Mangrovibacterium diazotrophicum. Proteins placed by automatic annotation (unreviewed entries).

Sub-pathway: L-homoserine from L-aspartate
Step 1 of 3: aspartate kinase (EC 2.7.2.4). Genes: BC643_4465 (A0A419VVJ9), BC643_2836 (A0A419WAI4)
  L-aspartate + ATP = 4-phospho-L-aspartate + ADP [RHEA:23776]
Step 1 of 3: aspartate kinase (EC 2.7.2.4); homoserine dehydrogenase (EC 1.1.1.3). Genes: BC643_1130 (A0A419W5R1)
  L-aspartate + ATP = 4-phospho-L-aspartate + ADP [RHEA:23776]
  L-homoserine + NAD(+) = L-aspartate 4-semialdehyde + NADH + H(+) [RHEA:15757]
  L-homoserine + NADP(+) = L-aspartate 4-semialdehyde + NADPH + H(+) [RHEA:15761]
Step 2 of 3: aspartate-semialdehyde dehydrogenase (EC 1.2.1.11). Genes: asd (BC643_2879, A0A419WAR5)
  L-aspartate 4-semialdehyde + phosphate + NADP(+) = 4-phospho-L-aspartate + NADPH + H(+) [RHEA:24284]

Sub-pathway: L-methionine from L-homocysteine (MetH route)
Step 1 of 1: methionine synthase (EC 2.1.1.13). Genes: BC643_2629 (A0A419W9W0)
  (6S)-5-methyl-5,6,7,8-tetrahydrofolate + L-homocysteine = (6S)-5,6,7,8-tetrahydrofolate + L-methionine [RHEA:11172]

Sub-pathway: O-acetyl-L-homoserine from L-homoserine
Step 1 of 1: homoserine O-acetyltransferase (EC 2.3.1.31). Genes: metAA (BC643_3544, A0A419VYS4)
  L-homoserine + acetyl-CoA = O-acetyl-L-homoserine + CoA [RHEA:13701]

Pathway: L-methionine biosynthesis via de novo pathway (amino-acid biosynthesis) in Mangrovibacterium diazotrophicum.
